EMBL GEMs Spirosoma rigui KCTC 12531: Nitrogen metabolism
Organism: Spirosoma rigui KCTC 12531
6 reactions and 4 genes.
The model file names no subsystems; reactions are grouped by the subsystem or pathway that their identifiers have in BiGG, VMH, KEGG or MetaCyc, so a group may be only a fragment of its pathway.

1. Agmatine deaminase (AGMDA), EC 3.5.3.12
   Agmatine + H2O → H+ + Ammonium + N-Carbamoylputrescine  (cytosol)
   Genes: B5M14_RS21125 [WP_080240857_1]

2. N-carbamoylputrescine amidohydrolase (CBPAH)
   2 H+ + 2 H2O + N-Carbamoylputrescine → Bicarbonate + Ammonium + Putrescine  (cytosol)
   Genes: B5M14_RS13735 [WP_080239472_1]

3. GLYCL 2 (GLYCL_2), EC 2.1.2.10
   CO2 + 5,10-Methylenetetrahydrofolate + NADH + Ammonium → Glycine + NAD+ + 5,6,7,8-Tetrahydrofolate  (cytosol)
   Genes: gcvT [WP_080238436_1]

4. Carboxylic acid dissociation (H2CO3D)
   CO2 + H2O ⇌ Carbonic acid  (cytosol)
   Genes: B5M14_RS16890 [WP_080240042_1]

5. Nitrate reductase (Ubiquinol-8) (NO3R1bpp)
   Ubiquinol-8 [cytosol] + Nitrate [periplasm] → Ubiquinone-8 [cytosol] + H2O [periplasm] + Nitrite [periplasm]

6. Nitrite Reductase (Ubiquinole-8, periplasm) (NTRIR3pp)
   3 Ubiquinol-8 [cytosol] + 2 H+ [periplasm] + Nitrite [periplasm] → 3 Ubiquinone-8 [cytosol] + 2 H2O [periplasm] + Ammonium [periplasm]

Genes: B5M14_RS21125, B5M14_RS13735, gcvT, B5M14_RS16890